# Ribosome - Rhinichthys klamathensis goyatoka (western speckled dace)
KEGG pathway rkg03010
Organism: Rhinichthys klamathensis goyatoka (western speckled dace) (Eukaryotes > Animals > Fishes > Cypriniformes)
Genes are placed on KEGG's reference pathway by orthology. The organism may not use every step.
Class: Genetic Information Processing > Translation

[Genes]
- 130100197: 28S ribosomal RNA [K01982]
- 130100187: 5.8S ribosomal RNA [K01986]
- mrpl1 (130072053): large subunit ribosomal protein L1 [K02863]
- mrpl10 (130088560): large subunit ribosomal protein L10 [K02864]
- rpl10a (130094641): large subunit ribosomal protein L10Ae [K02865]
- mrpl11 (130078219): large subunit ribosomal protein L11 [K02867]
- rpl11 (130084247): large subunit ribosomal protein L11e [K02868]
- rpl12 (130101616): large subunit ribosomal protein L12e [K02870]
- rpl13 (130100382): large subunit ribosomal protein L13e [K02873]
- mrpl14 (130083185): large subunit ribosomal protein L14 [K02874]
- mrpl15 (130106280): large subunit ribosomal protein L15 [K02876]
- mrpl16 (130077234): large subunit ribosomal protein L16 [K02878]
- mrpl17 (130101884): large subunit ribosomal protein L17 [K02879]
- rpl17 (130102254): large subunit ribosomal protein L17e [K02880]
- mrpl18 (130095194): large subunit ribosomal protein L18 [K02881]
- rpl18a (130077541): large subunit ribosomal protein L18Ae [K02882]
- rpl18 (130070492): large subunit ribosomal protein L18e [K02883]
- rpl19 (130075271): large subunit ribosomal protein L19e [K02885]
- mrpl2 (130090384): large subunit ribosomal protein L2 [K02886]
- mrpl20 (130072731): large subunit ribosomal protein L20 [K02887]
- mrpl21 (130082296): large subunit ribosomal protein L21 [K02888]
- rpl21 (130083778): large subunit ribosomal protein L21e [K02889]
- mrpl22 (130095608): large subunit ribosomal protein L22 [K02890]
- rpl22l1 (130084014): large subunit ribosomal protein L22e [K02891]
- rpl22 (130085560): large subunit ribosomal protein L22e [K02891]
- 130102130: large subunit ribosomal protein L22e [K02891]
- mrpl23 (130086017): large subunit ribosomal protein L23 [K02892]
- rpl23 (130088429): large subunit ribosomal protein L23e [K02894]
- mrpl24 (130102361): large subunit ribosomal protein L24 [K02895]
- rsl24d1 (130079346): large subunit ribosomal protein L24e [K02896]
- rpl24 (130099208): large subunit ribosomal protein L24e [K02896]
- rpl26 (130072516): large subunit ribosomal protein L26e [K02898]
- mrpl27 (130088639): large subunit ribosomal protein L27 [K02899]
- rpl27 (130078629): large subunit ribosomal protein L27e [K02901]
- mrpl28 (130077797): large subunit ribosomal protein L28 [K02902]
- rpl29 (130073807): large subunit ribosomal protein L29e [K02905]
- mrpl30 (130076111): large subunit ribosomal protein L30 [K02907]
- rpl30 (130069796): large subunit ribosomal protein L30e [K02908]
- rpl31 (130105381): large subunit ribosomal protein L31e [K02910]
- mrpl32 (130100661): large subunit ribosomal protein L32 [K02911]
- rpl32 (130094384): large subunit ribosomal protein L32e [K02912]
- 130094816: large subunit ribosomal protein L32e [K02912]
- mrpl33 (130085147): large subunit ribosomal protein L33 [K02913]
- mrpl34 (130070886): large subunit ribosomal protein L34 [K02914]
- rpl34 (130077187): large subunit ribosomal protein L34e [K02915]
- mrpl35 (130088317): large subunit ribosomal protein L35 [K02916]
- rpl35a (130069971): large subunit ribosomal protein L35Ae [K02917]
- rpl36 (130073558): large subunit ribosomal protein L36e [K02920]
- rpl37a (130078638): large subunit ribosomal protein L37Ae [K02921]
- rpl37 (130079872): large subunit ribosomal protein L37e [K02922]
- rpl38 (130080161): large subunit ribosomal protein L38e [K02923]
- rpl39 (130072989): large subunit ribosomal protein L39e [K02924]
- rpl3 (130078622): large subunit ribosomal protein L3e [K02925]
- mrpl4 (130086662): large subunit ribosomal protein L4 [K02926]
- uba52 (130075342): ubiquitin-60S ribosomal protein L40 [K02927]
- rpl36a (130091868): large subunit ribosomal protein L44e [K02929]
- rpl4 (130087760): large subunit ribosomal protein L4e [K02930]
- mrpl12 (130085999): large subunit ribosomal protein L7/L12 [K02935]
- rpl7a (130078300): large subunit ribosomal protein L7Ae [K02936]
- rpl7 (130101671): large subunit ribosomal protein L7e [K02937]
- rpl8 (130069217): large subunit ribosomal protein L8e [K02938]
- mrpl9 (130102357): large subunit ribosomal protein L9 [K02939]
- rpl9 (130099455): large subunit ribosomal protein L9e [K02940]
- rplp0 (130077420): large subunit ribosomal protein LP0 [K02941]
- rplp1 (130078422): large subunit ribosomal protein LP1 [K02942]
- rplp2b (130091270): large subunit ribosomal protein LP2 [K02943]
- rplp2a (130104002): large subunit ribosomal protein LP2 [K02943]
- rps10 (130104056): small subunit ribosomal protein S10e [K02947]
- mrps11 (130091344): small subunit ribosomal protein S11 [K02948]
- rps11 (130076089): small subunit ribosomal protein S11e [K02949]
- mrps12 (130072126): small subunit ribosomal protein S12 [K02950]
- rps12 (130075188): small subunit ribosomal protein S12e [K02951]
- rps13 (130102581): small subunit ribosomal protein S13e [K02953]
- mrps14 (130071561): small subunit ribosomal protein S14 [K02954]
- rps14 (130095403): small subunit ribosomal protein S14e [K02955]
- mrps15 (130104381): small subunit ribosomal protein S15 [K02956]
- rps15a (130090668): small subunit ribosomal protein S15Ae [K02957]
- rps15 (130100839): small subunit ribosomal protein S15e [K02958]
- mrps16 (130088525): small subunit ribosomal protein S16 [K02959]
- rps16 (130082652): small subunit ribosomal protein S16e [K02960]
- mrps17 (130095476): small subunit ribosomal protein S17 [K02961]
- rps17 (130069353): small subunit ribosomal protein S17e [K02962]
- zgc:114188 (130070844): small subunit ribosomal protein S17e [K02962]
- mrps18a (130069544): small subunit ribosomal protein S18 [K02963]
- mrps18c (130102288): small subunit ribosomal protein S18 [K02963]
- rps19 (130101787): small subunit ribosomal protein S19e [K02966]
- mrps2 (130069391): small subunit ribosomal protein S2 [K02967]
- rps20 (130106284): small subunit ribosomal protein S20e [K02969]
- mrps21 (130102318): small subunit ribosomal protein S21 [K02970]
- rps21 (130084643): small subunit ribosomal protein S21e [K02971]
- rps23 (130071458): small subunit ribosomal protein S23e [K02973]
- rps24 (130077618): small subunit ribosomal protein S24e [K02974]
- rps26 (130075714): small subunit ribosomal protein S26e [K02976]
- rps26l (130104038): small subunit ribosomal protein S26e [K02976]
- 130090946: ubiquitin-40S ribosomal protein S27a-like [K02977]
- rps27a (130101336): ubiquitin-40S ribosomal protein S27a [K02977]
- rps27l (130099368): small subunit ribosomal protein S27e [K02978]
- rps27.2 (130101795): small subunit ribosomal protein S27e [K02978]
- rps27.1 (130102403): small subunit ribosomal protein S27e [K02978]
- rps28 (130070887): small subunit ribosomal protein S28e [K02979]
- rps29 (130082316): small subunit ribosomal protein S29e [K02980]
- rps2 (130106065): small subunit ribosomal protein S2e [K02981]
- faua (130070097): FAU ubiquitin like and ribosomal protein S30 fusion a [K02983]
- faub (130082791): FAU ubiquitin like and ribosomal protein S30 fusion b [K02983]
- rps3a (130099461): small subunit ribosomal protein S3Ae [K02984]
- rps3 (130100442): small subunit ribosomal protein S3e [K02985]
- rps4x (130091207): small subunit ribosomal protein S4e [K02987]
- mrps5 (130070640): small subunit ribosomal protein S5 [K02988]
- rps5 (130100484): small subunit ribosomal protein S5e [K02989]
- mrps6 (130084366): small subunit ribosomal protein S6 [K02990]
- rps6 (130084948): small subunit ribosomal protein S6e [K02991]
- rps7 (130075485): small subunit ribosomal protein S7e [K02993]
- rps8a (130076051): small subunit ribosomal protein S8e [K02995]
- mrps9 (130069619): small subunit ribosomal protein S9 [K02996]
- rps9 (130090820): small subunit ribosomal protein S9e [K02997]
- rpsa (130101329): small subunit ribosomal protein SAe [K02998]
- rack1 (130072494): guanine nucleotide-binding protein subunit beta-2-like 1 protein [K14753]
- mrpl58 (130096653): peptidyl-tRNA hydrolase ICT1 (large subunit ribosomal protein L58) [K15033; EC 3.1.1.29]
- aurkaip1 (130074384): aurora kinase A-interacting protein (small subunit ribosomal protein S38) [K16830]
- mrps22 (130104569): small subunit ribosomal protein S22 [K17401]
- mrps23 (130104591): small subunit ribosomal protein S23 [K17402]
- mrps24 (130094934): small subunit ribosomal protein S24 [K17403]
- mrps25 (130082165): small subunit ribosomal protein S25 [K17404]
- mrps26 (130083040): small subunit ribosomal protein S26 [K17405]
- mrps27 (130076739): small subunit ribosomal protein S27 [K17406]
- mrps28 (130103460): small subunit ribosomal protein S28 [K17407]
- mrps30 (130072308): small subunit ribosomal protein S30 [K17409]
- mrps31 (130071234): small subunit ribosomal protein S31 [K17410]
- mrps33 (130089871): small subunit ribosomal protein S33 [K17411]
- mrps34 (130075228): small subunit ribosomal protein S34 [K17412]
- mrps35 (130106442): small subunit ribosomal protein S35 [K17413]
- kgd4 (130091605): small subunit ribosomal protein S36 [K17414]
- mrpl37 (130094498): large subunit ribosomal protein L37 [K17418]
- mrpl38 (130104182): large subunit ribosomal protein L38 [K17419]
- mrpl39 (130077220): large subunit ribosomal protein L39 [K17420]
- mrpl41 (130078513): large subunit ribosomal protein L41 [K17422]
- mrpl42 (130080129): large subunit ribosomal protein L42 [K17423]
- mrpl43 (130105414): large subunit ribosomal protein L43 [K17424]
- mrpl44 (130077926): large subunit ribosomal protein L44 [K17425; EC 3.1.26.-]
- mrpl46 (130091274): large subunit ribosomal protein L46 [K17427]
- mrpl47 (130079550): large subunit ribosomal protein L47 [K17428]
- mrpl48 (130105303): large subunit ribosomal protein L48 [K17429]
- mrpl49 (130082790): large subunit ribosomal protein L49 [K17430]
- mrpl51 (130090866): large subunit ribosomal protein L51 [K17432]
- mrpl52 (130102618): large subunit ribosomal protein L52 [K17433]
- mrpl54 (130089308): large subunit ribosomal protein L54 [K17435]
- mrpl55 (130091629): large subunit ribosomal protein L55 [K17436]
- ptcd3 (130102846): pentatricopeptide repeat domain-containing protein 3, mitochondrial isoform X1 [K17659]
